Biotin biosynthesis in Brevinematales bacterium NS

Genome GCA_025266855.1 (Spirochaetota); 6 of 8 orthologous groups present.

- UbiE, Ubiquinone/menaquinone biosynthesis C-methylase UbiE/MenG (COG2226): BREVNS_0368 (QJR21118.1, 208 aa), BREVNS_0416 (QJR21166.1, 302 aa), BREVNS_0542 (QJR21292.1, 213 aa), BREVNS_1245 (QJR21995.1, 312 aa), BREVNS_2314 (QJR23064.1, 206 aa)
- BioF, 7-keto-8-aminopelargonate synthetase (COG0156; EC 2.3.1.47): BREVNS_0972 (QJR21722.1, 387 aa)
- BioA, Adenosylmethionine-8-amino-7-oxononanoate aminotransferase (COG0161; EC 2.6.1.62): BREVNS_0975 (QJR21725.1, 449 aa)
- BioD, Dethiobiotin synthetase (COG0132; EC 6.3.3.3): BREVNS_0971 (QJR21721.1, 232 aa)
- BioB, Biotin synthase (COG0502; EC 2.8.1.6): BREVNS_0970 (QJR21720.1, 319 aa), BREVNS_2131 (QJR22881.1, 361 aa)
- BirA2, Biotin-protein ligase (COG0340; EC 6.3.4.15): BREVNS_1979 (QJR22729.1, 313 aa)
Not found in this genome: CypX (COG2124), BioW (COG1424)
